NAD(+) biosynthesis in Lacrimispora celerecrescens

Class: Cofactor biosynthesis. Proteins placed by automatic annotation (unreviewed entries).

Sub-pathway: iminoaspartate from L-aspartate (dehydrogenase route)
Step 1 of 1: aspartate dehydrogenase (EC 1.4.1.21). Genes: nadX (IO98_00700, A0A084JRZ9)
  L-aspartate + NAD(+) + H2O = oxaloacetate + NH4(+) + NADH + H(+) [RHEA:11788]
  L-aspartate + NADP(+) + H2O = oxaloacetate + NH4(+) + NADPH + H(+) [RHEA:11784]

Sub-pathway: nicotinate D-ribonucleotide from nicotinate
Step 1 of 1: nicotinate phosphoribosyltransferase (EC 6.3.4.21). Genes: IO98_08250 (A0A084JP33)
  5-phospho-alpha-D-ribose 1-diphosphate + nicotinate + ATP + H2O = nicotinate beta-D-ribonucleotide + ADP + phosphate + diphosphate [RHEA:36163]

Sub-pathway: deamido-NAD(+) from nicotinate D-ribonucleotide
Step 1 of 1: nicotinate-nucleotide adenylyltransferase (EC 2.7.7.18). Genes: nadD (IO98_14250, A0A084JLI7)
  nicotinate beta-D-ribonucleotide + ATP + H(+) = deamido-NAD(+) + diphosphate [RHEA:22860]

Sub-pathway: NAD(+) from deamido-NAD(+) (L-Gln route)
Step 1 of 1: NAD(+) synthase (glutamine-hydrolyzing) (EC 6.3.5.1). Genes: nadE (IO98_09705, A0A084JMP6)
  deamido-NAD(+) + L-glutamine + ATP + H2O = L-glutamate + AMP + diphosphate + NAD(+) + H(+) [RHEA:24384]
